Thiamine metabolism in Natronobacterium gregoryi SP2
Subsystem of KBase model GCF_000230715.2, a genome-scale metabolic model of Natronobacterium gregoryi SP2. It holds 6 reactions and 4 genes.
The model file names no subsystems; reactions are grouped by the subsystem or pathway that their identifiers have in BiGG, VMH, KEGG or MetaCyc, so a group may be only a fragment of its pathway.

reaction | equation | compartment | EC | gene rule | PMID
ATP:4-amino-5-hydroxymethyl-2-methylpyrimidine 5-phosphotransferase | ATP + Toxopyrimidine ⇌ ADP + H+ + 4-Amino-5-phosphomethyl-2-methylpyrimidine | cytosol | 2.7.1.49 | thiD [NATGR_RS11690] | -
ATP:4-amino-2-methyl-5-phosphomethylpyrimidine phosphotransferase | ATP + H+ + 4-Amino-5-phosphomethyl-2-methylpyrimidine ⇌ ADP + 4-Amino-2-methyl-5-diphosphomethylpyrimidine | cytosol | 2.7.4.7 | thiD [NATGR_RS11690] | -
2-methyl-4-amino-5-hydroxymethylpyrimidine-diphosphate:4-methyl-5-(2-phosphoethyl)-thiazole 2-methyl-4-aminopyridine-5-methenyltransferase | 4-Methyl-5--2-phosphoethyl-thiazole + 4-Amino-2-methyl-5-diphosphomethylpyrimidine ⇌ PPi + Thiamine phosphate | cytosol | 2.5.1.3 | thiD [NATGR_RS11690] or thiE [NATGR_RS07530] | -
ATP:thiamin-phosphate phosphotransferase | ATP + H+ + Thiamine phosphate ⇌ ADP + TPP | cytosol | 2.7.4.16 | thiL [NATGR_RS11830] | -
ATP:4-methyl-5-(2-hydroxyethyl)-thiazole 2-phosphotransferase | ATP + 4-Methyl-5--2-hydroxyethyl-thiazole ⇌ ADP + H+ + 4-Methyl-5--2-phosphoethyl-thiazole | cytosol | 2.7.1.50 | thiM [NATGR_RS07535] | -
1-Deoxy-D-xylulose-5-phosphate pyruvate-lyase (carboxylating) | Pyruvate + H+ + Glyceraldehyde3-phosphate → CO2 + 1-deoxy-D-xylulose5-phosphate | cytosol | 2.2.1.7 | - | -

Genes: thiD, thiE, thiM, thiL